AGORA2 Methylobacterium mesophilicum SR1 6 6: Unassigned
Organism: Methylobacterium mesophilicum SR1 6 6
5 reactions and 7 genes.
Reactions are grouped by the subsystem they have in other AGORA2 strains.

reaction | equation | compartment | EC | gene rule | PMID
r0318i: Propanoate:CoA ligase (AMP-forming) irreversible | ATP + H+ + Propionate → Propinol adenylate + Diphosphate | cytoplasm | - | g.32388.CDS.558 or g.32388.CDS.5102 or g.32388.CDS.2650 or g.32388.CDS.4944 | -
r0220: Propinol Adenylate:Coa Ligase (AMP-Forming) Ec:6.2.1.17 Ec:6.2.1.1 | Propinol adenylate + CoA ⇌ AMP + H+ + Propanoyl-CoA | cytoplasm | 6.2.1.17 | g.32388.CDS.2650 or g.32388.CDS.5102 or g.32388.CDS.558 or g.32388.CDS.4944 | -
r0339: ATP:(R)-Glycerate 3-Phosphotransferase Ec:2.7.1.31 | ATP + D-glycerate → 3-Phospho-D-glycerate + ADP + H+ | cytoplasm | 2.7.1.31 | g.32388.CDS.1765 or g.32388.CDS.4384 | -
r0422: Isocitrate:NADP+ Oxidoreductase (Decarboxylating) Ec:1.1.1.42 | Isocitrate + NADP+ ⇌ oxalatosuccinate(3-) + H+ + NADPH | cytoplasm | 1.1.1.42 | g.32388.CDS.4990 | -
r0082: Oxalosuccinate:NADP+ Oxidoreductase (Decarboxylating) Ec:1.1.1.42 | oxalatosuccinate(3-) + H+ → 2-Oxoglutarate + CO2 | cytoplasm | 1.1.1.42 | g.32388.CDS.4990 | -

Genes: g.32388.CDS.4990, g.32388.CDS.2650, g.32388.CDS.5102, g.32388.CDS.558, g.32388.CDS.4944, g.32388.CDS.1765, g.32388.CDS.4384